Basal transcription factors - Apis cerana (Asiatic honeybee)
KEGG pathway acer03022
Organism: Apis cerana (Asiatic honeybee) (Eukaryotes > Animals > Insects > Hymenoptera)
Genes are placed on KEGG's reference pathway by orthology. The organism may not use every step.
Class: Genetic Information Processing > Transcription

[Genes]
  Taf9 (107992880): transcription initiation factor TFIID subunit 9 isoform X2 [K03133]
  TfIIFalpha (107993143): general transcription factor IIF subunit 1 [K03138]
  Taf7 (107993857): transcription initiation factor TFIID subunit 7 [K03132]
  Tfb4 (107994272): general transcription factor IIH subunit 3 [K03143]
  Trf (107995002): TATA-box-binding protein isoform X2 [K03120]
  107995181: uncharacterized protein LOC107995181 [K03131]
  TfIIFbeta (107995500): general transcription factor IIF subunit 2 isoform X1 [K03139; EC 5.6.2.-]
  Taf3 (107995713): transcription initiation factor TFIID subunit 3 [K14650]
  Taf5 (107995753): transcription initiation factor TFIID subunit 5 [K03130]
  hay (107996010): general transcription and DNA repair factor IIH helicase subunit XPB [K10843; EC 5.6.2.4]
  CycH (107996231): cyclin-H [K06634]
  Tbp (107996317): TATA-box-binding protein [K03120]
  107996396: transcription initiation factor TFIID subunit 10 [K03134]
  Xpd (107996863): general transcription and DNA repair factor IIH helicase subunit XPD isoform X1 [K10844; EC 5.6.2.3]
  TfIIA-S (107996868): transcription initiation factor IIA subunit 2 [K03123]
  107997011: transcription initiation factor TFIID subunit 6-like [K03131]
  mrn (107997483): general transcription factor IIH subunit 4 isoform X1 [K03144]
  Taf8 (107998040): transcription initiation factor TFIID subunit 8 [K14649]
  Taf2 (107998232): transcription initiation factor TFIID subunit 2 [K03128]
  Cdk7 (107998290): cyclin-dependent kinase 7 [K02202; EC 2.7.11.22, 2.7.11.23]
  Trf2 (107999192): TATA box-binding protein-like protein 1 [K03120]
  107999367: transcription initiation factor TFIID subunit 4-like isoform X1 [K03129]
  Taf1 (107999402): transcription initiation factor TFIID subunit 1 isoform X1 [K03125; EC 2.3.1.48, 2.7.11.1]
  TfIIEbeta (107999429): transcription initiation factor IIE subunit beta [K03137]
  TfIIEalpha (107999494): general transcription factor IIE subunit 1 [K03136]
  TfIIA-L (108001297): transcription initiation factor IIA subunit 1-like [K03122]
  Mat1 (108001765): CDK-activating kinase assembly factor MAT1 [K10842]
  TfIIB (108001767): transcription initiation factor IIB isoform X1 [K03124]
  wda (108002097): TAF5-like RNA polymerase II p300/CBP-associated factor-associated factor 65 kDa subunit 5L isoform X1 [K03130]
  Tfb5 (108002236): general transcription factor IIH subunit 5 [K10845]
  Taf13 (108002355): transcription initiation factor TFIID subunit 13 isoform X1 [K03127]
  Taf11 (108003232): transcription initiation factor TFIID subunit 11 [K03135]
  Tfb1 (108003744): general transcription factor IIH subunit 1 isoform X1 [K03141]

[Related pathways]
  RNA polymerase; Nucleotide excision repair
